GDP-L-fucose biosynthesis via de novo pathway in Poecilia latipinna

Class: Nucleotide-sugar biosynthesis. Proteins placed by automatic annotation (unreviewed entries).

Sub-pathway: GDP-L-fucose from GDP-alpha-D-mannose
Step 1 of 2: GDP-mannose 4,6-dehydratase (EC 4.2.1.47). Genes: ENSPLAG00000005107.1 (A0A3B3TQU3)
  GDP-alpha-D-mannose = GDP-4-dehydro-alpha-D-rhamnose + H2O [RHEA:23820]

Not placed at a step:
Other members. Genes: ENSPLAG00000005207.1 (A0A3B3TSU7)
